Pathway: Peroxisome - Lactiplantibacillus pentosus
KEGG pathway lpg04146
Organism: Lactiplantibacillus pentosus (Prokaryotes > Bacteria > Bacilli > Lactiplantibacillus)
Derived from the reference map by orthology, which does not show that the pathway is active here.
Class: Cellular Processes > Transport and catabolism

Peroxisomes are essential organelles that play a key role in redox signalling and lipid homeostasis. They contribute to many crucial metabolic processes such as fatty acid oxidation, biosynthesis of ether lipids and free radical detoxification. The biogenesis of peroxisomes starts with the early peroxins PEX3, PEX16 and PEX19 and proceeds via several steps. The import of membrane proteins into peroxisomes needs PEX19 for recognition, targeting and insertion via docking at PEX3. Matrix proteins in the cytosol are recognized by peroxisomal targeting signals (PTS) and transported to the docking complex at the peroxisomal membrane. Peroxisomes' deficiencies lead to severe and often fatal inherited peroxisomal disorders (PD). PDs are usually classified in two groups. The first group is disorders of peroxisome biogenesis which include Zellweger syndrome, and the second group is single peroxisomal enzyme deficiencies.

[Genes]
* BB562_02345: NADH pyrophosphatase [K03426; EC 3.6.1.22]
* BB562_08735: mevalonate kinase [K00869; EC 2.7.1.36]
